Organism: Capsicum annuum
Source: MapMan bin assignment (PLAZA 5.0)

Genes assigned to this bin (1):
- CAN.G465.9

MapMan bin: Protein homeostasis > ubiquitin-proteasome system > ubiquitin-fold protein deconjugation > ubiquitin deconjugation > OTU deubiquitinase activities > deubiquitinase (OTU1)
Identifier: 19.2.3.1.2.1
Parent bin: Protein homeostasis > ubiquitin-proteasome system > ubiquitin-fold protein deconjugation > ubiquitin deconjugation > OTU deubiquitinase activities
